Bacterial secretion system - Microvirga ossetica
KEGG pathway moc03070
Organism: Microvirga ossetica (Prokaryotes > Bacteria > Alphaproteobacteria > Microvirga)
Genes are placed on KEGG's reference pathway by orthology. The organism may not use every step.
Class: Environmental Information Processing > Membrane transport

[Genes]
BB934_25485: channel protein TolC [K12340]
BB934_28305: hypothetical protein [K11003]
BB934_28310: peptidase C39 [K11004]
BB934_23500: protein-export membrane protein SecD [K12257]
BB934_23505: protein-export membrane protein SecF [K03074]
BB934_20835: preprotein translocase subunit SecE [K03073]
BB934_27285: preprotein translocase subunit SecG [K03075]
BB934_21015: preprotein translocase subunit SecY [K03076]
BB934_23495: preprotein translocase subunit YajC [K03210]
BB934_17620: membrane protein insertase YidC [K03217]
BB934_14800: preprotein translocase subunit SecA [K03070; EC 7.4.2.8]
BB934_13070: signal recognition particle-docking protein FtsY [K03110]
BB934_12755: protein-export chaperone SecB [K03071]
BB934_13110: signal recognition particle protein [K03106; EC 3.6.5.4]
BB934_23455: preprotein translocase subunit TatA [K03116]
BB934_23460: twin arginine-targeting protein translocase TatB [K03117]
BB934_23465: twin arginine-targeting protein translocase TatC [K03118]
